S-adenosyl-L-methionine biosynthesis in Phainopepla nitens

Class: Amino-acid biosynthesis. Proteins placed by automatic annotation (unreviewed entries).

Sub-pathway: S-adenosyl-L-methionine from L-methionine
Step 1 of 1: methionine adenosyltransferase (EC 2.5.1.6). Genes: Mat1a (PHANIT_R00287, A0A7L1U0C0), Mat2a (PHANIT_R12483, A0A7L1UP50)
  L-methionine + ATP + H2O = S-adenosyl-L-methionine + phosphate + diphosphate [RHEA:21080]

Not placed at a step:
Other members. Genes: Mat2b (PHANIT_R02929, A0A7L1U3E4)
